Fe-Mo cofactor biosynthesis in Pontiella sulfatireligans

Class: Cofactor biosynthesis. Proteins placed by automatic annotation (unreviewed entries).

Other members. Genes: nifD_2 (SCARR_04511, A0A6C2UQD8), nifB (SCARR_04509, A0A6C2UU58)
